A KEGG organism pathway
Organism: Acidithiobacillus ferrooxidans ATCC 53993 (Prokaryotes > Bacteria > other Pseudomonadota > Acidithiobacillus)
The steps and any description are KEGG's general ones. This genome's genes are matched to them by orthology.

Reaction sequence 1 (genes listed for only part of it):
(1) Sulfur-carrier protein => Adenylyl-[sulfur-carrier protein]. Reaction R07459. No gene is listed for this step.
(2) Adenylyl-[sulfur-carrier protein] => Thiocarboxy-[sulfur-carrier protein]. Reaction R07461. No gene is listed for this step.
(3) New starting compound: Glycine => Iminoglycine. Glycine + Oxygen <=> Iminoglycine + Hydrogen peroxide (R07463, EC 1.4.3.19). Catalysed by glycine oxidase: Lferr_1624.
(4) 1-Deoxy-D-xylulose 5-phosphate + Iminoglycine + Thiocarboxy-[sulfur-carrier protein] => 2-[(2R,5Z)-2-Carboxy-4-methylthiazol-5(2H)-ylidene]ethyl phosphate. 1-Deoxy-D-xylulose 5-phosphate + Iminoglycine + Thiocarboxy-[sulfur-carrier protein] <=> 2-[(2R,5Z)-2-Carboxy-4-methylthiazol-5(2H)-ylidene]ethyl phosphate + Sulfur-carrier protein + 2 H2O (R10247, EC 2.8.1.10). Catalysed by thiazole synthase: Lferr_0793.
(5) 2-[(2R,5Z)-2-Carboxy-4-methylthiazol-5(2H)-ylidene]ethyl phosphate => 2-(2-Carboxy-4-methylthiazol-5-yl)ethyl phosphate. Reaction R09977. No gene is listed for this step.
(6) New starting compound: Aminoimidazole ribotide => 4-Amino-2-methyl-5-(phosphooxymethyl)pyrimidine. Aminoimidazole ribotide + S-Adenosyl-L-methionine <=> 4-Amino-2-methyl-5-(phosphooxymethyl)pyrimidine + 5'-Deoxyadenosine + L-Methionine + Formate + CO (R03472, EC 4.1.99.17). Catalysed by phosphomethylpyrimidine synthase: Lferr_1064.
(7) 4-Amino-2-methyl-5-(phosphooxymethyl)pyrimidine => 4-Amino-5-hydroxymethyl-2-methylpyrimidine diphosphate. ATP + 4-Amino-2-methyl-5-(phosphooxymethyl)pyrimidine <=> ADP + 4-Amino-5-hydroxymethyl-2-methylpyrimidine diphosphate (R04509, EC 2.7.4.7). Catalysed by hydroxymethylpyrimidine/phosphomethylpyrimidine kinase: Lferr_2903.
(8) 4-Amino-5-hydroxymethyl-2-methylpyrimidine diphosphate + 2-(2-Carboxy-4-methylthiazol-5-yl)ethyl phosphate => Thiamin monophosphate. 4-Amino-5-hydroxymethyl-2-methylpyrimidine diphosphate + 2-(2-Carboxy-4-methylthiazol-5-yl)ethyl phosphate <=> Thiamin monophosphate + Diphosphate + CO2 (R10712, EC 2.5.1.3). Catalysed by thiamine-phosphate pyrophosphorylase: Lferr_2902.
(9) Thiamin monophosphate => Thiamin diphosphate. ATP + Thiamin monophosphate <=> ADP + Thiamin diphosphate (R00617, EC 2.7.4.16). Catalysed by thiamine-monophosphate kinase: Lferr_1047.

Reaction sequence 2 (genes listed for only part of it):
(1) 5-(2-Hydroxyethyl)-4-methylthiazole => 4-Methyl-5-(2-phosphooxyethyl)thiazole. Reaction R04448. No gene is listed for this step.
(2) New starting compound: 4-Amino-5-hydroxymethyl-2-methylpyrimidine => 4-Amino-2-methyl-5-(phosphooxymethyl)pyrimidine. ATP + 4-Amino-5-hydroxymethyl-2-methylpyrimidine <=> ADP + 4-Amino-2-methyl-5-(phosphooxymethyl)pyrimidine (R03471, EC 2.7.1.49). Catalysed by hydroxymethylpyrimidine/phosphomethylpyrimidine kinase: Lferr_2903.
(3) 4-Amino-2-methyl-5-(phosphooxymethyl)pyrimidine => 4-Amino-5-hydroxymethyl-2-methylpyrimidine diphosphate. Reaction R04509 (Lferr_2903), as in step 7 of reaction sequence 1.
(4) 4-Amino-5-hydroxymethyl-2-methylpyrimidine diphosphate + 4-Methyl-5-(2-phosphooxyethyl)thiazole => Thiamin monophosphate. 4-Amino-5-hydroxymethyl-2-methylpyrimidine diphosphate + 4-Methyl-5-(2-phosphooxyethyl)thiazole <=> Diphosphate + Thiamin monophosphate (R03223, EC 2.5.1.3). Catalysed by thiamine-phosphate pyrophosphorylase: Lferr_2902.

Further reactions:
- Thiamin diphosphate => Thiamin triphosphate. Thiamin diphosphate + ADP <=> Thiamin triphosphate + AMP (R11319, EC 2.7.4.3). Catalysed by adenylate kinase: Lferr_0518.
- D-Glyceraldehyde 3-phosphate + Pyruvate => 1-Deoxy-D-xylulose 5-phosphate. Pyruvate + D-Glyceraldehyde 3-phosphate <=> 1-Deoxy-D-xylulose 5-phosphate + CO2 (R05636, EC 2.2.1.7). Catalysed by 1-deoxy-D-xylulose-5-phosphate synthase: Lferr_1642.
- [Enzyme]-cysteine + L-Cysteine => [Enzyme]-S-sulfanylcysteine. [Enzyme]-cysteine + L-Cysteine <=> [Enzyme]-S-sulfanylcysteine + L-Alanine (R07460, EC 2.8.1.7). Catalysed by cysteine desulfurase: Lferr_0188, Lferr_0822, Lferr_1225, Lferr_1253.

The pathway described above: Thiamine metabolism - Acidithiobacillus ferrooxidans ATCC 53993
KEGG pathway afe00730
Class: Metabolism > Metabolism of cofactors and vitamins
